Organism: Saccharomonospora viridis DSM 43017, genome GCF_000023865.1 (Actinomycetota); 1 of 9 orthologous groups of one pathway present.

- LpxP, Palmitoleoyl-ACP: Kdo2-lipid-IV acyltransferase (COG1560; EC 2.3.1.242): SVIR_RS07280 (WP_015785847.1, 307 aa)
Not found in this genome: LpxA (COG1043), LpxC (COG0774), LpxD (COG1044), LpxB (COG0763), LpxK (COG1663), KdsA (COG2877), KdsB (COG1212), KdtA (COG1519)

Pathway or system: Lipid A biosynthesis.
